Vang10g03220 targets
Vigna angularis, PlantRegMap

Method: promoter motif matches that lie in conserved elements or pass the FunTFBS conservation filter

Targets with a functional binding site (FunTFBS) (13):
Vang0605s00070, Vang0164s00290, Vang0021ss01680, Vang0045ss01150, Vang07g00080, Vang01g10650, Vang08g03830, Vang01g02550, Vang04g03420, Vang0010ss00750, Vang04g12840, Vang11g05850, Vang0021ss01450

Targets with a motif in a conserved element (47):
Vang0010ss01730, Vang0010ss02220, Vang0022ss02560, Vang0022ss03320, Vang0022ss04180, Vang0022ss04860, Vang0027ss00790, Vang0032ss01230, Vang0039ss00780, Vang0041ss00510, Vang0052ss00220, Vang0064ss00140, Vang0065s00360, Vang0148s00170, Vang0171s00180, Vang0173s00230, Vang0174s00320, Vang0190s00250, Vang01g09850, Vang01g18650, Vang02g00880, Vang02g01110, Vang0300s00040, Vang03g06140, Vang03g06590,
Vang03g08680, Vang04g02680, Vang04g05970, Vang04g14170, Vang04g17360, Vang0537s00090, Vang05g03770, Vang05g04530, Vang06g02070, Vang06g03080, Vang06g04740, Vang06g08110, Vang06g15700, Vang06g23890, Vang0786s00070, Vang07g01490, Vang08g04990, Vang1069s00010, Vang10g01860, Vang11g08750, Vang11g13390, Vang11g15980
